A KEGG organism pathway
Organism: Capra hircus (goat) (Eukaryotes > Animals > Mammals > Artiodactyla)
Derived from the reference map by orthology, which does not show that the pathway is active here.

Interactions and regulation (reference wiring, genes placed by orthology):
* Key: -> activation, -| inhibition, => induced expression, =| repressed expression, --- binding, -+- dissociation, ..> indirect effect, -/- lost interaction, ... state change.
* EGF -> EGFR; the complex of ERBB2 + EGFR; the complex of EGFR + ERBB3
* the complex of ERBB2 + EGFR -> JAK1/JAK2; SRC; GAB1; PLCG1/PLCG2; SHC1 group (SHC1, SHC2, SHC3, SHC4)
* SRC -> STAT3 (phosphorylation)
* JAK1/JAK2 -> STAT3 (phosphorylation)
* STAT3 --- STAT3
* GAB1 -> PIK3CA group (PIK3CA, PIK3CD, PIK3CB, PIK3R2, PIK3R3, PIK3R1)
* PIK3CA group -> Phosphatidylinositol-3,4,5-trisphosphate
* Phosphatidylinositol-3,4,5-trisphosphate -> AKT1/AKT3/AKT2
* AKT1/AKT3/AKT2 -> MTOR (phosphorylation)
* AKT1/AKT3/AKT2 -| BAD; GSK3B; FOXO3 (phosphorylation)
* FOXO3 => BCL2L11
* MTOR -> RPS6KB1/RPS6KB2/102169319 [RPS6KB] (phosphorylation)
* MTOR -| EIF4EBP1 (phosphorylation)
* RPS6KB1/RPS6KB2/102169319 [RPS6KB] -> RPS6
* EIF4EBP1 -| EIF4E1B/EIF4E2/EIF4E
* SHC1 group -> GRB2
* GRB2 -> SOS2/SOS1
* SOS2/SOS1 -> HRAS/KRAS/NRAS
* HRAS/KRAS/NRAS -> BRAF/RAF1/ARAF
* BRAF/RAF1/ARAF -> MAP2K1/MAP2K2 (phosphorylation)
* MAP2K1/MAP2K2 -> MAPK1/MAPK3 (phosphorylation)
* MAPK1/MAPK3 -| BCL2L11 (phosphorylation)
* BCL2L11 -> BAX
* BCL2L11 -| BCL2L1/102183607 [BCL2L1]; BCL2
* BCL2L1/102183607 [BCL2L1] -| BAX
* BCL2 -| BAX
* PLCG1/PLCG2 -> Diacylglycerol
* Diacylglycerol -> PRKCA/PRKCB/PRKCG
* PRKCA/PRKCB/PRKCG -> BRAF/RAF1/ARAF (indirect effect)
* EGFR -> JAK1/JAK2; SRC; GAB1; PLCG1/PLCG2; SHC1 group
* the complex of EGFR + ERBB3 -> JAK1/JAK2; SRC; GAB1; PLCG1/PLCG2; SHC1 group
* TGFA -> EGFR; the complex of ERBB2 + EGFR; the complex of EGFR + ERBB3
* Gefitinib (JP19/USAN/INN) -| EGFR (missing interaction)
* Erlotinib (INN) -| EGFR (missing interaction)
* NRG1/NRG2 -> the complex of EGFR + ERBB3; the complex of ERBB3 + ERBB2
* the complex of ERBB3 + ERBB2 -> JAK1/JAK2; SRC; GAB1; PLCG1/PLCG2; SHC1 group
* PTEN -| Phosphatidylinositol-3,4,5-trisphosphate (missing interaction)
* HGF -> the complex of MET + ERBB3; MET
* MET -> ERBB3 (phosphorylation)
* MET -> JAK1/JAK2; SRC; GAB1; PLCG1/PLCG2; SHC1 group
* the complex of MET + ERBB3 -> JAK1/JAK2; SRC; GAB1; PLCG1/PLCG2; SHC1 group
* IGF1 -> IGF1R
* IGF1R -> JAK1/JAK2; SRC; GAB1; PLCG1/PLCG2; SHC1 group
* VEGFA -> KDR
* KDR -> JAK1/JAK2; SRC; GAB1; PLCG1/PLCG2; SHC1 group
* PDGFA group (PDGFA, PDGFB, PDGFD, PDGFC) -> PDGFRA/PDGFRB
* PDGFRA/PDGFRB -> JAK1/JAK2; SRC; GAB1; PLCG1/PLCG2; SHC1 group
* NF1 -| HRAS/KRAS/NRAS (missing interaction)
* FGF2 -> FGFR2
* FGFR2 -> JAK1/JAK2; SRC; GAB1; PLCG1/PLCG2; SHC1 group
* GAS6 -> AXL
* AXL -> JAK1/JAK2; SRC; GAB1; PLCG1/PLCG2; SHC1 group
* IL6 -> IL6R
* IL6R -> JAK1/JAK2; SRC; GAB1; PLCG1/PLCG2; SHC1 group

Genes:
* PIK3CA (102168391): phosphatidylinositol 4,5-bisphosphate 3-kinase catalytic subunit alpha isoform [K00922; EC 2.7.1.153]
* PIK3CD (102177551): phosphatidylinositol 4,5-bisphosphate 3-kinase catalytic subunit delta isoform isoform X1 [K00922; EC 2.7.1.153]
* PIK3CB (102185042): phosphatidylinositol 4,5-bisphosphate 3-kinase catalytic subunit beta isoform [K00922; EC 2.7.1.153]
* PTEN (102185891): phosphatidylinositol 3,4,5-trisphosphate 3-phosphatase and dual-specificity protein phosphatase PTEN isoform X2 [K01110; EC 3.1.3.16, 3.1.3.48, 3.1.3.67]
* PLCG1 (102181878): 1-phosphatidylinositol 4,5-bisphosphate phosphodiesterase gamma-1 isoform X1 [K01116; EC 3.1.4.11]
* BAD (102189930): bcl2-associated agonist of cell death [K02158]
* BAX (100846984): apoptosis regulator BAX isoform X3 [K02159]
* BCL2 (100861254): apoptosis regulator Bcl-2 [K02161]
* PIK3R2 (102170135): phosphatidylinositol 3-kinase regulatory subunit beta isoform X1 [K02649]
* PIK3R3 (102179343): phosphatidylinositol 3-kinase regulatory subunit gamma [K02649]
* PIK3R1 (102188710): phosphatidylinositol 3-kinase regulatory subunit alpha isoform X1 [K02649]
* PRKCA (102180890): protein kinase C alpha type [K02677; EC 2.7.11.13]
* HRAS (102186668): GTPase HRas isoform X1 [K02833]
* RPS6 (102184058): 40S ribosomal protein S6 [K02991]
* GSK3B (102176363): glycogen synthase kinase-3 beta isoform X1 [K03083; EC 2.7.11.26]
* SOS2 (102184154): son of sevenless homolog 2 [K03099]
* SOS1 (102185660): son of sevenless homolog 1 isoform X1 [K03099]
* EIF4E1B (102177054): eukaryotic translation initiation factor 4E type 1B [K03259]
* EIF4E2 (102180441): eukaryotic translation initiation factor 4E type 2 isoform X1 [K03259]
* EIF4E (102184413): eukaryotic translation initiation factor 4E [K03259]
* EGF (106502173): LOW QUALITY PROTEIN: pro-epidermal growth factor [K04357]
* PDGFA (102174268): platelet-derived growth factor subunit A isoform X1 [K04359]
* EGFR (102172767): epidermal growth factor receptor [K04361; EC 2.7.10.1]
* PDGFRA (102174007): platelet-derived growth factor receptor alpha [K04363; EC 2.7.10.1]
* GRB2 (102170356): growth factor receptor-bound protein 2 [K04364]
* BRAF (102174360): serine/threonine-protein kinase B-raf isoform X1 [K04365; EC 2.7.11.1]
* RAF1 (108638619): RAF proto-oncogene serine/threonine-protein kinase [K04366; EC 2.7.11.1]
* MAP2K1 (102190520): dual specificity mitogen-activated protein kinase kinase 1 isoform X4 [K04368; EC 2.7.12.2]
* MAP2K2 (102175285): dual specificity mitogen-activated protein kinase kinase 2 [K04369; EC 2.7.12.2]
* MAPK1 (102186040): mitogen-activated protein kinase 1 [K04371; EC 2.7.11.24]
* MAPK3 (102188824): mitogen-activated protein kinase 3 [K04371; EC 2.7.11.24]
* JAK2 (102180670): tyrosine-protein kinase JAK2 [K04447; EC 2.7.10.2]
* AKT1 (100860904): RAC-alpha serine/threonine-protein kinase [K04456; EC 2.7.11.1]
* AKT3 (102174051): RAC-gamma serine/threonine-protein kinase isoform X1 [K04456; EC 2.7.11.1]
* AKT2 (102187521): RAC-beta serine/threonine-protein kinase [K04456; EC 2.7.11.1]
* BCL2L1 (102180684): bcl-2-like protein 1 [K04570]
* 102183607: bcl-2-like protein 1 [K04570]
* RPS6KB1 (100861297): ribosomal protein S6 kinase beta-1 [K04688; EC 2.7.11.1]
* 102169319: ribosomal protein S6 kinase beta-1-like [K04688; EC 2.7.11.1]
* RPS6KB2 (102182675): ribosomal protein S6 kinase beta-2 isoform X1 [K04688; EC 2.7.11.1]
* STAT3 (102186154): signal transducer and activator of transcription 3 [K04692]
* IL6R (102179824): interleukin-6 receptor subunit alpha [K05055]
* ERBB2 (102181989): receptor tyrosine-protein kinase erbB-2 [K05083; EC 2.7.10.1]
* ERBB3 (102173448): receptor tyrosine-protein kinase erbB-3 [K05084; EC 2.7.10.1]
* IGF1R (100861165): insulin-like growth factor 1 receptor [K05087; EC 2.7.10.1]
* PDGFRB (102184426): platelet-derived growth factor receptor beta isoform X1 [K05089; EC 2.7.10.1]
* FGFR2 (102170938): fibroblast growth factor receptor 2 isoform X1 [K05093; EC 2.7.10.1]
* KDR (100860836): vascular endothelial growth factor receptor 2 [K05098; EC 2.7.10.1]
* MET (102181186): hepatocyte growth factor receptor isoform X2 [K05099; EC 2.7.10.1]
* AXL (102191074): tyrosine-protein kinase receptor UFO isoform X3 [K05115; EC 2.7.10.1]
* IL6 (100860785): interleukin-6 precursor [K05405]
* VEGFA (100860957): vascular endothelial growth factor A isoform 1 precursor [K05448]
* PDGFD (102168651): platelet-derived growth factor D isoform X1 [K05450]
* PDGFC (102168934): platelet-derived growth factor C isoform X1 [K05450]
* NRG1 (102182565): pro-neuregulin-1, membrane-bound isoform isoform X1 [K05455]
* NRG2 (102185177): pro-neuregulin-2, membrane-bound isoform isoform X1 [K05456]
* IGF1 (100860838): insulin-like growth factor I precursor [K05459]
* HGF (102183288): hepatocyte growth factor isoform X2 [K05460]
* GAS6 (102177449): growth arrest-specific 6 [K05464]
* SRC (102182890): proto-oncogene tyrosine-protein kinase Src isoform X1 [K05704; EC 2.7.10.2]
* PLCG2 (102180337): 1-phosphatidylinositol 4,5-bisphosphate phosphodiesterase gamma-2 [K05859; EC 3.1.4.11]
* SHC1 (102170926): SHC-transforming protein 1 isoform X1 [K06279]
* MTOR (100860902): serine/threonine-protein kinase mTOR [K07203; EC 2.7.11.1]
* EIF4EBP1 (100861234): eukaryotic translation initiation factor 4E-binding protein 1 [K07205]
* KRAS (102172519): GTPase KRas isoform X1 [K07827]
* NRAS (102187180): GTPase NRas [K07828]
* NF1 (102183001): neurofibromin 1 [K08052]
* TGFA (102185926): protransforming growth factor alpha isoform X1 [K08774]
* ARAF (102169370): serine/threonine-protein kinase A-Raf isoform X1 [K08845; EC 2.7.11.1]
* FOXO3 (102188676): forkhead box protein O3 [K09408]
* GAB1 (102179970): GRB2-associated-binding protein 1 isoform X1 [K09593]
* JAK1 (102182846): tyrosine-protein kinase JAK1 [K11217; EC 2.7.10.2]
* BCL2L11 (102171716): bcl-2-like protein 11 isoform X1 [K16341]
* PDGFB (102184232): platelet-derived growth factor subunit B isoform X2 [K17386]
* SHC2 (102169956): LOW QUALITY PROTEIN: SHC-transforming protein 2 [K17447]
* SHC3 (102189677): SHC-transforming protein 3 isoform X1 [K17448]
* SHC4 (102179773): SHC-transforming protein 4 isoform X1 [K17449]
* FGF2 (102186892): LOW QUALITY PROTEIN: fibroblast growth factor 2 [K18497]
* PRKCB (102172114): protein kinase C beta type isoform X2 [K19662; EC 2.7.11.13]
* PRKCG (102175984): protein kinase C gamma type [K19663; EC 2.7.11.13]

The pathway described above: EGFR tyrosine kinase inhibitor resistance - Capra hircus (goat)
KEGG pathway chx01521
Class: Human Diseases > Drug resistance: antineoplastic

EGFR is a tyrosine kinase that participates in the regulation of cellular homeostasis. EGFR also serves as a stimulus for cancer growth. EGFR gene mutations and protein overexpression, both of which activate down- stream pathways, are associated with cancers, especially lung cancer. Several tyrosine kinase inhibitor (TKI) therapies against EGFR are currently administered and are initially effective in cancer patients who have EGFR mutations or aberrant activation of EGFR. However, the development of TKI resistance is common and results in the recurrence of tumors. Studies over the last decade have identified mechanisms that drive resistance to EGFR TKI treatment. Most outstanding mechanisms are: the secondary EGFR mutation (T790M), activation of alternative pathways (c-Met, HGF, AXL), aberrance of the downstream pathways (K-RAS mutations, loss of PTEN), impairment of the EGFR-TKIs-mediated apoptosis pathway (BCL2-like 11/BIM deletion polymorphism), histologic transformation, etc.
